Oxidative phosphorylation in Xanthomonas populi

Class: Energy metabolism. Proteins placed by automatic annotation (unreviewed entries).

Member: cytochrome-c oxidase (EC 7.1.1.9). Genes: ctaD (XpopCFBP1817_12445, A0A2S7EMX6)
  4 Fe(II)-[cytochrome c] + O2 + 8 H(+)(in) = 4 Fe(III)-[cytochrome c] + 2 H2O + 4 H(+)(out) [RHEA:11436]
